Brassinosteroid biosynthesis in Microthlaspi erraticum

Class: Plant hormone biosynthesis. Proteins placed by automatic annotation (unreviewed entries).

Member: 3-oxo-5alpha-steroid 4-dehydrogenase (NADP(+)) (EC 1.3.1.22). Genes: MERR_LOCUS39421 (A0A6D2KJW2)
  a 3-oxo-5alpha-steroid + NADP(+) = a 3-oxo-Delta(4)-steroid + NADPH + H(+) [RHEA:54384]
